One subsystem of EMBL GEMs Desulfovibrio bastinii DSM 16055, a genome-scale metabolic model of Desulfovibrio bastinii DSM 16055: 7 reactions and 7 genes.
The model file names no subsystems; reactions are grouped by the subsystem or pathway that their identifiers have in BiGG, VMH, KEGG or MetaCyc, so a group may be only a fragment of its pathway.

1. Futalosine synthase
   Chorismate + H+ + IMP + Phosphoenolpyruvate → CO2 + 2 Phosphate + Pyruvate + Futalosine  (cytosol)
   Genes: WP_027179212.1

2. Futalosine hydrolase, EC 3.2.2.26
   H2O + Futalosine → Hypoxanthine + De-hypoxanthine futalosine  (cytosol)

3. Dehypoxanthinylfutalosine cyclase
   2 S-Adenosyl-L-methionine + 2 Flavodoxin reduced + De-hypoxanthine futalosine → 2 5'-Deoxyadenosine + 2 Flavodoxin semi oxidized + 2 L-Methionine + Cyclic de-hypoxanthine futalosine  (cytosol)
   Genes: WP_027179214.1 or WP_034632990.1

4. 1,4-dihydroxy-6-naphthoate synthase
   Cyclic de-hypoxanthine futalosine → 1,4-Dihydroxy-2-naphthoate + D-Glyceraldehyde  (cytosol)
   Genes: WP_027179215.1

5. Phosphopantothenate-cysteine ligase, EC 6.3.2.5
   D-4'-Phosphopantothenate + CTP + L-Cysteine → N-((R)-4-Phosphopantothenoyl)-L-cysteine + CDP + H+ + Phosphate  (cytosol)
   Genes: WP_027178331.1

6. Oxygen Independent coproporphyrinogen-III oxidase
   2 S-Adenosyl-L-methionine + Coproporphyrinogen III + 2 NADPH + 2 Ferredoxin (oxidized form 4:2) → 2 CO2 + 2 5'-Deoxyadenosine + 2 H+ + 2 L-Methionine + 2 NADP+ + Protoporphyrinogen IX + 2 Ferredoxin (reduced form 4:2)  (cytosol)
   Genes: WP_027178377.1

7. 2C-methyl-D-erythritol 2,4 cyclodiphosphate dehydratase
   2-C-methyl-D-erythritol 2,4-cyclodiphosphate + H+ + Ferredoxin (reduced form 4:2) → 1-hydroxy-2-methyl-2-(E)-butenyl 4-diphosphate + H2O + Ferredoxin (oxidized form 4:2)  (cytosol)
   Genes: WP_034633712.1

Subsystem: Vitamins and Cofactor Biosynthesis